# Predicted complex ZNF514-ZNF566
Organism: Homo sapiens
Complex Portal accession: CPX-19749

Components:
- ZNF566 (Zinc finger protein 566, UniProt Q969W8)
- ZNF514 (Zinc finger protein 514, UniProt Q96K75)

hu.MAP: huMAP3_04777.1
Evidence: machine learning method evidence used in automatic assertion (ECO:0008004)